Protoporphyrin-IX biosynthesis in Fusarium venenatum

Class: Porphyrin-containing compound metabolism. Proteins placed by automatic annotation (unreviewed entries).

Sub-pathway: 5-aminolevulinate from glycine
Step 1 of 1: 5-aminolevulinate synthase (EC 2.3.1.37). Genes: A0A2L2SQU7
  succinyl-CoA + glycine + H(+) = 5-aminolevulinate + CO2 + CoA [RHEA:12921]

Sub-pathway: coproporphyrinogen-III from 5-aminolevulinate
Step 1 of 4: porphobilinogen synthase (EC 4.2.1.24). Genes: A0A2L2TPZ0
  2 5-aminolevulinate = porphobilinogen + 2 H2O + H(+) [RHEA:24064]
Step 2 of 4: hydroxymethylbilane synthase (EC 2.5.1.61). Genes: A0A2L2T4L5
  4 porphobilinogen + H2O = hydroxymethylbilane + 4 NH4(+) [RHEA:13185]
Step 4 of 4: uroporphyrinogen decarboxylase (EC 4.1.1.37). Genes: A0A2L2TB04
  uroporphyrinogen III + 4 H(+) = coproporphyrinogen III + 4 CO2 [RHEA:19865]
  uroporphyrinogen I + 4 H(+) = coproporphyrinogen I + 4 CO2 [RHEA:31239]

Sub-pathway: protoporphyrin-IX from protoporphyrinogen-IX
Step 1 of 1: protoporphyrinogen oxidase (EC 1.3.3.4). Genes: A0A2L2T5X8
  protoporphyrinogen IX + 3 O2 = protoporphyrin IX + 3 H2O2 [RHEA:25576]

Not placed at a step:
Other members. Genes: A0A2L2TJ53, A0A2L2TNI7
